Epithelial cell signaling in Helicobacter pylori infection - Campylobacter cuniculorum
KEGG pathway ccun05120
Organism: Campylobacter cuniculorum (Prokaryotes > Bacteria > Campylobacterota > Campylobacter)
Derived from the reference map by orthology, which does not show that the pathway is active here.
Class: Human Diseases > Infectious disease: bacterial

Two major virulence factors of H. pylori are the vacuolating cytotoxin (VacA) and the cag type-IV secretion system (T4SS) and its translocated effector protein, cytotoxin-associated antigen A (CagA). VacA binds to lipid rafts and glycosylphosphatidylinositol-anchored proteins (GPI-APs) of the target cell membrane. After insertion into the plasma membrane, VacA channels are endocytosed and eventually reach late endosomal compartments, increasing their permeability to anions with enhancement of the electrogenic vacuolar ATPase (v-ATPase) proton pump. In the presence of weak bases, osmotically active acidotropic ions will accumulate in the endosomes. This leads to water influx and vesicle swelling, an essential step in vacuole formation. In addition, it is reported that the VacA cleavage product binds to the tyrosine phosphatase receptor zeta (Ptprz) on epithelial cells and the induced signaling leads to the phosphorylation of the G protein-coupled receptor kinase-interactor 1 (Git1) and induces ulcerogenesis in mice. The other virulence factor cag T4SS mediates the translocation of the effector protein CagA, which is subsequently phosphorylated by a Src kinase. Phosphorylated CagA interacts with the protein tyrosine phosphatase SHP-2, thus stimulating its phosphatase activity. Activated SHP-2 is able to induce MAPK signalling through Ras/Raf-dependent and -independent mechanisms. Deregulation of this pathway by CagA may lead to abnormal proliferation and movement of gastric epithelial cells.

Genes
- CCUN_1554: type IV secretion system protein VirB11 [K03196; EC 7.4.2.8]
- CCUN_0856: collagenase-like peptidase, U32 family [K08303; EC 3.4.-.-]
